One subsystem of EMBL GEMs Aestuariivita atlantica 22II S11 z3, a genome-scale metabolic model of Aestuariivita atlantica 22II S11 z3: 4 reactions and 10 genes.
The model file names no subsystems; reactions are grouped by the subsystem or pathway that their identifiers have in BiGG, VMH, KEGG or MetaCyc, so a group may be only a fragment of its pathway.

1. Glutamine synthetase, EC 6.3.1.2
   ATP + L-Glutamate + Ammonium => ADP + L-Glutamine + H+ + Phosphate  (cytosol)
   Genes: WP_050529056.1 or WP_050529152.1 or WP_050530714.1 or WP_050531253.1

2. Glutamate synthase (NADPH), EC 1.4.1.13
   2-Oxoglutarate + L-Glutamine + H+ + Nicotinamide adenine dinucleotide phosphate - reduced => 2 L-Glutamate + Nicotinamide adenine dinucleotide phosphate  (cytosol)
   Genes: (WP_050530653.1 and WP_050530711.1) or (WP_050530792.1 and WP_050530795.1)

3. Glutamate Decarboxylase, EC 4.1.1.15
   L-Glutamate + H+ => 4-Aminobutanoate + CO2  (cytosol)
   Genes: WP_050529874.1

4. Glutamate dehydrogenase  NAD, EC 1.4.1.4
   L-Glutamate + H2O + Nicotinamide adenine dinucleotide => 2-Oxoglutarate + H+ + Nicotinamide adenine dinucleotide - reduced + Ammonium  (cytosol)
   Genes: WP_050532044.1

Genes: WP_050529056.1, WP_050529152.1, WP_050530714.1, WP_050531253.1, WP_050529874.1, WP_050532044.1, WP_050530653.1, WP_050530711.1, WP_050530792.1, WP_050530795.1

Subsystem: Glutamate metabolism